7,8-dihydroneopterin triphosphate biosynthesis in Vibrio qinghaiensis

Class: Cofactor biosynthesis. Proteins placed by automatic annotation (unreviewed entries).

Sub-pathway: 7,8-dihydroneopterin triphosphate from GTP
Step 1 of 1: GTP cyclohydrolase I (EC 3.5.4.16). Genes: folE (CCZ37_15500, A0A223N2D5)
  GTP + H2O = 7,8-dihydroneopterin 3'-triphosphate + formate + H(+) [RHEA:17473]
